L-proline biosynthesis in Alkalicella caledoniensis

Class: Amino-acid biosynthesis. Proteins placed by automatic annotation (unreviewed entries).

Sub-pathway: L-glutamate 5-semialdehyde from L-ornithine
Step 1 of 1: ornithine aminotransferase (EC 2.6.1.13). Genes: rocD (HYG86_12980, A0A7G9WAB0)
  a 2-oxocarboxylate + L-ornithine = L-glutamate 5-semialdehyde + an L-alpha-amino acid [RHEA:13877]
